Pathway: Histidine metabolism - Micromonospora chalcea
KEGG pathway mchl00340
Organism: Micromonospora chalcea (Prokaryotes > Bacteria > Actinomycetota > Micromonospora)
The steps and any description are KEGG's general ones. This genome's genes are matched to them by orthology.
Class: Metabolism > Amino acid metabolism

## Histidine biosynthesis, PRPP => histidine (module M00026, complete in this genome)
(1) 5-Phospho-alpha-D-ribose 1-diphosphate <=> 1-(5-Phospho-D-ribosyl)-ATP. 1-(5-Phospho-D-ribosyl)-ATP + Diphosphate <=> ATP + 5-Phospho-alpha-D-ribose 1-diphosphate (R01071, EC 2.4.2.17). Catalysed by ATP phosphoribosyltransferase: hisG (PVK74_02570).
(2) 1-(5-Phospho-D-ribosyl)-ATP => Phosphoribosyl-AMP. 1-(5-Phospho-D-ribosyl)-ATP + H2O <=> Phosphoribosyl-AMP + Diphosphate (R04035, EC 3.6.1.31). Catalysed by phosphoribosyl-ATP pyrophosphohydrolase: PVK74_02565.
(3) Phosphoribosyl-AMP => 5-(5-Phospho-D-ribosylaminoformimino)-1-(5-phosphoribosyl)-imidazole-4-carboxamide. Phosphoribosyl-AMP + H2O <=> 5-(5-Phospho-D-ribosylaminoformimino)-1-(5-phosphoribosyl)-imidazole-4-carboxamide (R04037, EC 3.5.4.19). Catalysed by phosphoribosyl-AMP cyclohydrolase: hisI (PVK74_12245).
(4) 5-(5-Phospho-D-ribosylaminoformimino)-1-(5-phosphoribosyl)-imidazole-4-carboxamide <=> N-(5'-Phospho-D-1'-ribulosylformimino)-5-amino-1-(5''-phospho-D-ribosyl)-4-imidazolecarboxamide (R04640, EC 5.3.1.16). Catalysed by phosphoribosyl isomerase A: priA (PVK74_12355).
(5) N-(5'-Phospho-D-1'-ribulosylformimino)-5-amino-1-(5''-phospho-D-ribosyl)-4-imidazolecarboxamide => D-erythro-1-(Imidazol-4-yl)glycerol 3-phosphate. N-(5'-Phospho-D-1'-ribulosylformimino)-5-amino-1-(5''-phospho-D-ribosyl)-4-imidazolecarboxamide + L-Glutamine <=> D-erythro-1-(Imidazol-4-yl)glycerol 3-phosphate + 1-(5'-Phosphoribosyl)-5-amino-4-imidazolecarboxamide + L-Glutamate (R04558, EC 4.3.2.10). Catalysed by imidazole glycerol-phosphate synthase subunit HisF: hisF (PVK74_12330); imidazole glycerol-phosphate synthase subunit HisH: hisH (PVK74_12365).
(6) D-erythro-1-(Imidazol-4-yl)glycerol 3-phosphate => 3-(Imidazol-4-yl)-2-oxopropyl phosphate. D-erythro-1-(Imidazol-4-yl)glycerol 3-phosphate <=> 3-(Imidazol-4-yl)-2-oxopropyl phosphate + H2O (R03457, EC 4.2.1.19). Catalysed by imidazoleglycerol-phosphate dehydratase: hisB (PVK74_12375).
(7) 3-(Imidazol-4-yl)-2-oxopropyl phosphate <=> L-Histidinol phosphate. L-Histidinol phosphate + 2-Oxoglutarate <=> 3-(Imidazol-4-yl)-2-oxopropyl phosphate + L-Glutamate (R03243, EC 2.6.1.9). Catalysed by histidinol-phosphate aminotransferase: PVK74_08975, PVK74_12380, cobC (PVK74_15160), hisC (PVK74_19245).
(8) L-Histidinol phosphate => L-Histidinol. L-Histidinol phosphate + H2O <=> L-Histidinol + Orthophosphate (R03013, EC 3.1.3.15). Catalysed by histidinol-phosphatase: hisN (PVK74_16535).
(9) L-Histidinol => L-Histidinal. L-Histidinol + NAD+ <=> L-Histidinal + NADH + H+ (R03012, EC 1.1.1.23). Catalysed by histidinol dehydrogenase: hisD (PVK74_12385).
(10) L-Histidinal => L-Histidine. L-Histidinal + H2O + NAD+ <=> L-Histidine + NADH + H+ (R01163, EC 1.1.1.23). Catalysed by histidinol dehydrogenase: hisD.

## Ergothioneine biosynthesis, bacteria, histidine => ergothioneine (module M01062, partly present)
(1) L-Glutamate + L-Cysteine => gamma-L-Glutamyl-L-cysteine. ATP + L-Glutamate + L-Cysteine <=> ADP + Orthophosphate + gamma-L-Glutamyl-L-cysteine (R00894, EC 6.3.2.2). Catalysed by glutamate---cysteine ligase: egtA (PVK74_07295).
(2) New starting compound: L-Histidine => Hercynine. L-Histidine + 3 S-Adenosyl-L-methionine + H+ <=> Hercynine + 3 S-Adenosyl-L-homocysteine (R01169, EC 2.1.1.44). Catalysed by L-histidine Nalpha-methyltransferase: egtD (PVK74_07280).
(3) gamma-L-Glutamyl-L-cysteine + Hercynine => gamma-L-Glutamyl-S-(hercyn-2-yl)-L-cysteine S-oxide. Hercynine + gamma-L-Glutamyl-L-cysteine + Oxygen <=> gamma-L-Glutamyl-S-(hercyn-2-yl)-L-cysteine S-oxide + H2O (R11013, EC 1.14.99.50). Catalysed by gamma-glutamyl hercynylcysteine S-oxide synthase: egtB (PVK74_07290).
(4) gamma-L-Glutamyl-S-(hercyn-2-yl)-L-cysteine S-oxide => S-(Hercyn-2-yl)-L-cysteine S-oxide. gamma-L-Glutamyl-S-(hercyn-2-yl)-L-cysteine S-oxide + H2O <=> S-(Hercyn-2-yl)-L-cysteine S-oxide + L-Glutamate (R11021, EC 3.5.1.118). Catalysed by gamma-glutamyl hercynylcysteine S-oxide hydrolase: egtC (PVK74_07285).
(5) S-(Hercyn-2-yl)-L-cysteine S-oxide => Ergothioneine. Reaction R11023. No gene is listed for this step.

## Histidine degradation, histidine => N-formiminoglutamate => glutamate (module M00045, partly present)
(1) L-Histidine => Urocanate. L-Histidine <=> Urocanate + Ammonia (R01168, EC 4.3.1.3). Catalysed by histidine ammonia-lyase: hutH (PVK74_27065).
(2) Urocanate => 4-Imidazolone-5-propanoate. 4-Imidazolone-5-propanoate <=> Urocanate + H2O (R02914, EC 4.2.1.49). Catalysed by urocanate hydratase: PVK74_27085.
(3) 4-Imidazolone-5-propanoate => N-Formimino-L-glutamate. 4-Imidazolone-5-propanoate + H2O <=> N-Formimino-L-glutamate (R02288, EC 3.5.2.7). Catalysed by imidazolonepropionase: hutI (PVK74_27070).
(4) N-Formimino-L-glutamate => N-Formyl-L-glutamate. Reaction R02286. No gene is listed for this step.
(5) N-Formyl-L-glutamate => L-Glutamate. Reaction R00525. No gene is listed for this step.

## Further reactions
* Imidazole-4-acetaldehyde => Imidazole-4-acetate. Imidazole-4-acetaldehyde + NAD+ + H2O <=> Imidazole-4-acetate + NADH + H+ (R04065, EC 1.2.1.3). Catalysed by aldehyde dehydrogenase (NAD+): PVK74_02185, PVK74_25275.
* N-Methylhistamine => Methylimidazole acetaldehyde. N-Methylhistamine + H2O + Oxygen <=> Methylimidazole acetaldehyde + Ammonia + Hydrogen peroxide (R04674, EC 1.4.3.4). Catalysed by monoamine oxidase: PVK74_08105.

## Modules complete in this genome
* Histidine biosynthesis, PRPP => histidine (M00026)
